Pathway: Hormone signaling - Melitaea cinxia (Glanville fritillary)
KEGG pathway mcix04081
Organism: Melitaea cinxia (Glanville fritillary) (Eukaryotes > Animals > Insects > Lepidoptera)
Derived from the reference map by orthology, which does not show that the pathway is active here.
Class: Environmental Information Processing > Signaling molecules and interaction

[Interactions and regulation (reference wiring, genes placed by orthology)]
Galphaq group (Galphaq, Gbeta13F, Gbeta5, Ggamma30A) activates Plc21C/norpA.
Urodilatin activates Gcy/123661819 [NPR1].
Gcy/123661819 [NPR1] activates 3',5'-Cyclic GMP.
3',5'-Cyclic GMP activates for/123653832 [PRKG1].
123659120 [GNRHR] activates Galphaq group and Galphas group (Galphas, Gbeta13F, Gbeta5, Ggamma30A).
Galphas group activates Ac3 group (Ac3, Ac13E, 123653493 [ADCY1], 123660016 [ADCY2], 123668537 [ADCY5], 123667163 [ADCY8]).
Ac3 group activates 3',5'-Cyclic AMP.
3',5'-Cyclic AMP activates Pka-C1 group (Pka-C1, 123669322 [PKA], 123670104 [PKA], 123670105 [PKA]).
Dh44-R2 activates Galphaq group, Galphao group (Galphao, Gbeta13F, Gbeta5, Ggamma30A) and Galphas group.
Galphao group inhibits Ac3 group.
NGR-A16 activates Galphaq group and Galphas group.
Dopamine activates Dopr1, Dop2R/123660980 [DRD2] and the complex of Dopr1 + Dop2R/123660980 [DRD2].
Dop2R/123660980 [DRD2] activates Galphao group.
Dopr1 activates Galphas group.
Dopr1 activates Galphaq group.
Dopr1 binds Dop2R/123660980 [DRD2].
Galphao group activates Nos/NOS1.
123656285 [INS]/123656286 [INS] activates InR/123661200 [INSR].
Lgr1 activates Galphas group and Galphaq group.
hop activates 123666162 [STAT5B]/123666245 [STAT5B]/123666273 [STAT5B].
NGR-A9 activates Galphaq group and cta group (cta, Gbeta13F, Gbeta5, Ggamma30A).
cta group activates Rho1.
Mad activates Med.
Src64B activates Pi3K92E/Pi3K21B.

[Genes]
Galphaq (123655343): G protein alpha q subunit isoform X1 [K04634]
Gbeta13F (123666498): guanine nucleotide-binding protein G(I)/G(S)/G(T) subunit beta-1 [K04536]
Gbeta5 (123661660): guanine nucleotide-binding protein subunit beta-5 [K04539]
Ggamma30A (123657311): guanine nucleotide-binding protein subunit gamma-e [K04547]
Plc21C (123655891): 1-phosphatidylinositol 4,5-bisphosphate phosphodiesterase classes I and II [K05858; EC 3.1.4.11]
norpA (123660902): 1-phosphatidylinositol 4,5-bisphosphate phosphodiesterase [K05858; EC 3.1.4.11]
Galphas (123665726): guanine nucleotide-binding protein G(s) subunit alpha [K04632]
123653493: Ca(2+)/calmodulin-responsive adenylate cyclase-like [K08041; EC 4.6.1.1]
123660016: adenylate cyclase type 2-like [K08042; EC 4.6.1.1]
Ac3 (123669765): adenylate cyclase type 3 [K08043; EC 4.6.1.1]
123668537: adenylate cyclase type 6-like [K08045; EC 4.6.1.1]
123667163: adenylyl cyclase 78C-like [K08048; EC 4.6.1.1]
Ac13E (123670230): adenylate cyclase type 9 [K08049; EC 4.6.1.1]
Pka-C1 (123658454): cAMP-dependent protein kinase catalytic subunit 1 [K04345; EC 2.7.11.11]
123669322: cAMP-dependent protein kinase catalytic subunit 1-like [K04345; EC 2.7.11.11]
123670104: cAMP-dependent protein kinase catalytic subunit alpha-like [K04345; EC 2.7.11.11]
123670105: cAMP-dependent protein kinase catalytic subunit 1-like [K04345; EC 2.7.11.11]
Galphao (123661915): guanine nucleotide-binding protein G(o) subunit alpha isoform X1 [K04534]
123659120: gonadotropin-releasing hormone receptor-like [K04280]
Dh44-R2 (123661727): diuretic hormone receptor [K04578]
NGR-A16 (123665617): orexin/Hypocretin receptor type 1-like [K04238]
Lgr1 (123656548): lutropin-choriogonadotropic hormone receptor-like [K04249]
hop (123661705): LOW QUALITY PROTEIN: tyrosine-protein kinase hopscotch [K04447; EC 2.7.10.2]
123666162: signal transducer and activator of transcription 5B-like [K11224]
123666245: signal transducer and activator of transcription 5B-like [K11224]
123666273: signal transducer and activator of transcription 5B-like [K11224]
kar (123658181): monocarboxylate transporter 10 [K08187]
Src64B (123659634): tyrosine-protein kinase Src64B [K05704; EC 2.7.10.2]
123661819: atrial natriuretic peptide receptor 1 [K12323; EC 4.6.1.2]
Gcy (123664162): atrial natriuretic peptide receptor 1 [K12323; EC 4.6.1.2]
123653832: cGMP-dependent protein kinase 1-like [K07376; EC 2.7.11.12]
for (123660590): cGMP-dependent protein kinase, isozyme 2 forms cD4/T1/T3A/T3B [K07376; EC 2.7.11.12]
Dopr1 (123665221): dopamine receptor 1 [K04144]
123660980: dopamine D2-like receptor [K04145]
Dop2R (123661141): dopamine D2-like receptor [K04145]
Nos (123653672): nitric oxide synthase-like protein [K13240; EC 1.14.13.39]
NOS1 (123653673): nitric oxide synthase-like [K13240; EC 1.14.13.39]
Pi3K92E (123653696): phosphatidylinositol 4,5-bisphosphate 3-kinase catalytic subunit delta isoform [K00922; EC 2.7.1.153]
Pi3K21B (123655842): phosphatidylinositol 3-kinase regulatory subunit gamma [K02649]
123656285: bombyxin A-1 homolog [K04526]
123656286: bombyxin A-3 homolog [K04526]
InR (123657389): insulin receptor-like [K04527; EC 2.7.10.1]
123661200: insulin receptor-like [K04527; EC 2.7.10.1]
cta (123653411): guanine nucleotide-binding protein subunit alpha homolog [K04346]
Rho1 (123661508): ras-like GTP-binding protein Rho1 isoform X1 [K04513]
NGR-A9 (123670441): cholecystokinin receptor-like [K04194]
sax (123665721): activin receptor type-1 [K04675; EC 2.7.11.30]
tkv (123660391): bone morphogenetic protein receptor type-1B [K13578; EC 2.7.11.30]
Mad (123655940): protein mothers against dpp [K04676]
Med (123664105): mothers against decapentaplegic homolog 4 [K04501]
AdipoR (123662916): adiponectin receptor protein [K07297]
Lkb1 (123654285): serine/threonine-protein kinase stk11-like [K07298; EC 2.7.11.1]
NGR-A28 (123658905): adipokinetic hormone/corazonin-related peptide receptor variant I-like [K28251]
NGR-A29 (123658943): adipokinetic hormone/corazonin-related peptide receptor variant I-like [K28251]
123659082: gonadotropin-releasing hormone receptor-like [K28250]
123659124: gonadotropin-releasing hormone receptor-like [K28250]
AkhR (123661680): adipokinetic hormone/corazonin-related peptide receptor variant I [K28251]
